Cysteine Metabolism in Hymenobacter coccineus CCM 8649
Subsystem of EMBL GEMs Hymenobacter coccineus CCM 8649, a genome-scale metabolic model of Hymenobacter coccineus CCM 8649. It holds 14 reactions and 16 genes.
The model file names no subsystems; reactions are grouped by the subsystem or pathway that their identifiers have in BiGG, VMH, KEGG or MetaCyc, so a group may be only a fragment of its pathway.

1. Alanyl aminopeptidase (cys-gly), EC 3.4.13.18
   Cys-Gly + H2O => L-Cysteine + Glycine  (cytosol)
   Genes: WP_070740282.1 or WP_070746316.1 or WP_070746358.1 or WP_070746405.1

2. Cysteine synthase  Thiosulfate, EC 2.5.1.47, 2.5.1.49, 4.2.99.8
   O-Acetyl-L-serine + Reduced thioredoxin + Thiosulfate <=> Acetate + L-Cysteine + H+ + Sulfite + Oxidized thioredoxin  (cytosol)
   Genes: WP_070747110.1

3. Cysteine Desulfhydrase, EC 4.4.1.8
   L-Cysteine + H2O => Hydrogen sulfide + Ammonium + Pyruvate  (cytosol)
   Genes: WP_070744417.1 or WP_070744840.1

4. Cysteine synthase, EC 2.5.1.65
   O-Acetyl-L-serine + Hydrogen sulfide => Acetate + L-Cysteine + H+  (cytosol)
   Genes: WP_070747110.1

5. Cysteine desulfurase
   L-Cysteine => L-Alanine + Sulfur  (cytosol)
   Genes: WP_070740282.1

6. Cysteine transaminase, EC 2.6.1.3
   2-Oxoglutarate + L-Cysteine <=> L-Glutamate + Mercaptopyruvate  (cytosol)
   Genes: WP_070743495.1

7. Cysteine synthase, EC 2.5.1.47, 2.5.1.65
   O-Acetyl-L-serine + Hydrogen sulfide => Acetate + L-Cysteine  (cytosol)
   Genes: WP_070747110.1

8. Sulfate adenyltransferase, EC 2.7.7.4
   ATP + GTP + H2O + Sulfate => Adenosine 5'-phosphosulfate + GDP + Phosphate + Diphosphate  (cytosol)
   Genes: WP_070744212.1 or (WP_070741967.1 and WP_070741970.1)

9. Adenylyl-sulfate kinase, EC 2.7.1.25
   Adenosine 5'-phosphosulfate + ATP => ADP + H+ + 3'-Phosphoadenylyl sulfate  (cytosol)
   Genes: WP_083326079.1 or (WP_070741967.1 and WP_070741970.1)

10. Phosphoadenylyl-sulfate reductase (thioredoxin), EC 1.8.4.8
   3'-Phosphoadenylyl sulfate + Reduced thioredoxin => 2 H+ + Adenosine 3',5'-bisphosphate + Sulfite + Oxidized thioredoxin  (cytosol)
   Genes: WP_068235800.1 or WP_070742956.1

11. 3',5'-bisphosphate nucleotidase, EC 3.1.3.7
   H2O + Adenosine 3',5'-bisphosphate => AMP + Phosphate  (cytosol)

12. Serine O-acetyltransferase, EC 2.3.1.30
   Acetyl-CoA + L-Serine <=> O-Acetyl-L-serine + CoA  (cytosol)
   Genes: WP_070743428.1 or WP_070747118.1

13. O-acetyl-L-serine sulfhydrylase, EC 2.5.1.47
   O-Acetyl-L-serine + Thiosulfate => Acetate + S-Sulfo-L-cysteine  (cytosol)
   Genes: WP_070747110.1

14. S-sulfo-L-cysteine sulfite lyase
   2 Reduced glutathione + S-Sulfo-L-cysteine => L-Cysteine + Oxidized glutathione + H+ + Sulfite  (cytosol)